Spermidine biosynthesis in Streptomyces pratensis ATCC 33331

Class: Amine and polyamine biosynthesis. Proteins placed by automatic annotation (unreviewed entries).

Sub-pathway: spermidine from putrescine
Step 1 of 1: spermidine synthase (EC 2.5.1.16). Genes: speE (Sfla_3346, A0A8D4BC78)
  S-adenosyl 3-(methylsulfanyl)propylamine + putrescine = S-methyl-5'-thioadenosine + spermidine + H(+) [RHEA:12721]
